Pyruvate metabolism in Streptomyces guanduensis CGMCC 4 2022
Subsystem of EMBL GEMs Streptomyces guanduensis CGMCC 4 2022, a genome-scale metabolic model of Streptomyces guanduensis CGMCC 4 2022. It holds 11 reactions and 14 genes.
The model file names no subsystems; reactions are grouped by the subsystem or pathway that their identifiers have in BiGG, VMH, KEGG or MetaCyc, so a group may be only a fragment of its pathway.

1. Acetate kinase (ACKr), EC 2.7.2.15
   Acetate + ATP <-> Acetyl phosphate + ADP  (cytosol)
   Genes: WP_093783373.1

2. Phosphotransacetylase (PTAr), EC 2.3.1.8
   Acetyl-CoA + Phosphate <-> Acetyl phosphate + CoA  (cytosol)
   Genes: WP_093783372.1

3. Acetyl-CoA synthetase (ACS), EC 6.2.1.1
   Acetate + ATP + CoA -> Acetyl-CoA + AMP + Diphosphate  (cytosol)
   Genes: WP_093785871.1 or WP_093787410.1

4. D-Lactaldehyde NAD+ oxidoreductase (glutathione-formylating) (LALDO)
   Reduced glutathione + D-Lactaldehyde + NAD+ <-> H+ + (R)-S-Lactoylglutathione + NADH  (cytosol)
   Genes: WP_093788059.1

5. D-lactate dehydrogenase (LDH_D), EC 1.1.1.28
   D-Lactate + NAD+ <-> H+ + NADH + Pyruvate  (cytosol)
   Genes: WP_093783371.1

6. Pyruvate flavodoxin oxidoreductase (PFOR), EC 1.2.7.-, 1.2.7.1
   CoA + H+ + Pyruvate + Flavodoxin (oxidized) - obsolete -> Acetyl-CoA + CO2 + Flavodoxin (reduced) - obsolete  (cytosol)
   Genes: WP_093786671.1 and WP_093787317.1

7. Pyruvate Oxidase (2) (POX2)
   H+ + H2O + 1.5 O2 + Phosphate + Pyruvate -> Acetyl phosphate + CO2 + 2 Hydrogen peroxide  (cytosol)
   Genes: WP_093783345.1

8. Pyruvate decarboxylase (PYRDC), EC 4.1.1.1
   H+ + Pyruvate -> Acetaldehyde + CO2  (cytosol)
   Genes: WP_093788059.1

9. Alcohol dehydrogenase  reverse rxn  acetaldehyde   ethanol (ALCD2ir), EC 1.1.1.71
   Acetaldehyde + H+ + NADH -> Ethanol + NAD+  (cytosol)
   Genes: WP_093783436.1 or WP_093784095.1

10. Alcohol dehydrogenase (ethanol) (ALCD2x), EC 1.1.1.71
   Ethanol + NAD+ <-> Acetaldehyde + H+ + NADH  (cytosol)
   Genes: WP_093782290.1 or WP_093782692.1 or WP_093783436.1 or WP_093784095.1 or WP_093788059.1

11. Oxaloacetate decarboxylase (OAADC), EC 4.1.1.3
   H+ + Oxaloacetate -> CO2 + Pyruvate  (cytosol)
   Genes: WP_093784379.1

Genes: WP_093783373.1, WP_093785871.1, WP_093787410.1, WP_093783436.1, WP_093784095.1, WP_093782290.1, WP_093782692.1, WP_093788059.1, WP_093783371.1, WP_093784379.1, WP_093786671.1, WP_093787317.1, WP_093783345.1, WP_093783372.1